Organism: Pantoea ananatis LMG 20103, genome GCF_000025405.2 (Gammaproteobacteria); 17 of 20 orthologous groups of one pathway present.

- PurF, Glutamine phosphoribosylpyrophosphate amidotransferase (COG0034; EC 2.4.2.14): PANA_RS13500 (WP_013026542.1, 505 aa)
- PurD, Phosphoribosylamine-glycine ligase (COG0151; EC 6.3.4.13): PANA_RS01220 (WP_041457440.1, 426 aa)
- PurN, Folate-dependent phosphoribosylglycinamide formyltransferase (COG0299; EC 2.1.2.2): PANA_RS14365 (WP_013026704.1, 212 aa)
- PurT, Formate-dependent phosphoribosylglycinamide formyltransferase (COG0027; EC 2.1.2.-): PANA_RS11120 (WP_014593878.1, 392 aa)
- PurU, Formyltetrahydrofolate hydrolase (COG0788; EC 3.5.1.10): PANA_RS10675 (WP_013025975.1, 282 aa)
- PurL1, Phosphoribosylformylglycinamidine (FGAM) synthase, synthetase domain (COG0046; EC 6.3.5.3): PANA_RS14640 (WP_013026758.1, 1296 aa)
- PurL2, Phosphoribosylformylglycinamidine (FGAM) synthase, glutamine amidotransferase domain (COG0047; EC 6.3.5.3): PANA_RS14640 (WP_013026758.1, 1296 aa)
- PurM, Phosphoribosylaminoimidazole (AIR) synthetase (COG0150; EC 6.3.3.1): PANA_RS14360 (WP_013026703.1, 346 aa)
- PurK, Phosphoribosylaminoimidazole carboxylase (NCAIR synthetase) (COG0026; EC 6.3.4.18): PANA_RS05385 (WP_013024942.1, 354 aa)
- PurE, Phosphoribosylcarboxyaminoimidazole (NCAIR) mutase (COG0041; EC 5.4.99.18): PANA_RS05390 (WP_014593107.1, 169 aa)
- PurC, Phosphoribosylaminoimidazole-succinocarboxamide (SAICAR) synthase (COG0152; EC 6.3.2.6): PANA_RS14250 (WP_014605296.1, 237 aa)
- PurB, Adenylosuccinate lyase (COG0015; EC 4.3.2.2): PANA_RS07735 (WP_013025396.1, 456 aa), PANA_RS16985 (WP_013027217.1, 446 aa)
- PurH, Phosphoribosylaminoimidazolecarboxamide formyltransferase (AICAR transformylase) (COG0138; EC 2.1.2.3): PANA_RS01225 (WP_013024128.1, 529 aa)
- PurA, Adenylosuccinate synthase (COG0104; EC 6.3.4.4): PANA_RS17915 (WP_013027399.1, 432 aa)
- GuaB, IMP dehydrogenase/GMP reductase (COG0516; EC 1.1.1.205): PANA_RS03775 (WP_013024626.1, 346 aa), PANA_RS14465 (WP_013026725.1, 488 aa)
- GuaA1, GMP synthase, glutamine amidotransferase domain (COG0518; EC 6.3.5.2): PANA_RS07975 (WP_014593482.1, 240 aa), PANA_RS14460 (WP_013026724.1, 526 aa)
- GuaA2, GMP synthase, PP-ATPase domain/subunit (COG0519; EC 6.3.5.2): PANA_RS14460 (WP_013026724.1, 526 aa)
Not found in this genome: PurS (COG1828), PurP (COG1759), PurO (COG3363)

Pathway or system: Purine biosynthesis.
